One subsystem of 698956.3 (emmamglass/Gardnerella_Pangenome), a genome-scale metabolic model of Gardnerella lacydonensis: 10 reactions and 5 genes.
The model file names no subsystems; reactions are grouped by the subsystem or pathway that their identifiers have in BiGG, VMH, KEGG or MetaCyc, so a group may be only a fragment of its pathway.
The model names genes by KEGG entries, such as ful:C4N20_06915. These are probably homologs, not this organism's own genes.

- H2O + GTP -> Formamidopyrimidine nucleoside triphosphate + H+ in the cytosol. Gtp 8,9-Hydrolase (EC 3.5.4.16), encoded by ful:C4N20_06915.
- H2O + Formamidopyrimidine nucleoside triphosphate <-> 2,5-Diaminopyrimidine nucleoside triphosphate + Formate + H+ in the cytosol. Formamidopyrimidine Nucleoside Triphosphate Amidohydrolase (EC 3.5.4.16), encoded by ful:C4N20_06915.
- 2,5-Diaminopyrimidine nucleoside triphosphate <-> 2,5-Diamino-6-(5'-triphosphoryl-3',4'-trihydroxy-2'-oxopentyl)- amino-4-oxopyrimidine in the cytosol. 2,5-Diaminopyrimidine Nucleoside Triphosphate Mutase (EC 3.5.4.16), encoded by ful:C4N20_06915.
- 2,5-Diamino-6-(5'-triphosphoryl-3',4'-trihydroxy-2'-oxopentyl)- amino-4-oxopyrimidine -> 7,8-Dihydroneopterin 3'-triphosphate + H2O in the cytosol. 2-Amino-4-Hydroxy-6-(Erythro-1,2,3-Trihydroxypropyl) Dihydropteridine Triphosphate Hydrolase (EC 3.5.4.16), encoded by ful:C4N20_06915.
- Chorismate + L-Glutamine <-> ADC + L-Glutamate in the cytosol. Aminodeoxychorismate Synthase (EC 2.6.1.85), encoded by rha:RHA1_ro06665 or hco:LOKO_02855.
- ATP + L-Glutamate + Tetrahydrofolate <-> THF-L-glutamate + ADP + Phosphate + H+ in the cytosol. Folylpolyglutamate synthase (EC 6.3.2.17), encoded by gvg:HMPREF0421_21186.
- ATP + L-Glutamate <-> ADP + Phosphate + THF-L-glutamate in the cytosol. Tetrahydrofolyl-[Glu](n):L-glutamate gamma-ligase (ADP-forming) (EC 6.3.2.17), encoded by gvg:HMPREF0421_21186.
- Dihydropteroate + ATP + L-Glutamate -> ADP + Phosphate + H+ + Dihydrofolate in the cytosol. 7,8-dihydrofolate synthetase (EC 6.3.2.12, 6.3.2.17), encoded by gvg:HMPREF0421_21186.
- Dihydroneopterin <-> Glycolaldehyde + 6-hydroxymethyl dihydropterin in the cytosol. Dihydroneopterin Aldolase (EC 4.1.2.25), encoded by gvg:HMPREF0421_20443.
- 6-hydroxymethyl dihydropterin + ATP <-> 2-Amino-4-hydroxy-6-hydroxymethyl-7-8-dihydropteridinediphosphate + AMP + 2 H+ in the cytosol. 2-amino-4-hydroxy-6-hydroxymethyldihydropteridine diphosphokinase (EC 2.7.6.3), encoded by gvg:HMPREF0421_20443.

Genes: ful:C4N20_06915, rha:RHA1_ro06665, hco:LOKO_02855, gvg:HMPREF0421_21186, gvg:HMPREF0421_20443

Subsystem: Folate biosynthesis